Chorismate biosynthesis in Brevibacterium luteolum

Class: Metabolic intermediate biosynthesis. Proteins placed by automatic annotation (unreviewed entries).

Sub-pathway: chorismate from D-erythrose 4-phosphate and phosphoenolpyruvate
Step 1 of 7: 3-deoxy-7-phosphoheptulonate synthase (EC 2.5.1.54). Genes: CJ198_02955 (A0A2N6PLE0)
  D-erythrose 4-phosphate + phosphoenolpyruvate + H2O = 7-phospho-2-dehydro-3-deoxy-D-arabino-heptonate + phosphate [RHEA:14717]
Step 2 of 7: 3-dehydroquinate synthase (EC 4.2.3.4). Genes: aroB (CJ198_02120, A0A2N6PL01)
  7-phospho-2-dehydro-3-deoxy-D-arabino-heptonate = 3-dehydroquinate + phosphate [RHEA:21968]
Step 3 of 7: 3-dehydroquinate dehydratase (EC 4.2.1.10). Genes: aroD (CJ198_09590, A0A2N6PG44)
  3-dehydroquinate = 3-dehydroshikimate + H2O [RHEA:21096]
Step 5 of 7: shikimate kinase (EC 2.7.1.71). Genes: aroK (CJ198_02125, A0A2N6PLJ8)
  shikimate + ATP = 3-phosphoshikimate + ADP + H(+) [RHEA:13121]
Step 6 of 7: 3-phosphoshikimate 1-carboxyvinyltransferase (EC 2.5.1.19). Genes: aroA (CJ198_00140, A0A2N6PJY0)
  3-phosphoshikimate + phosphoenolpyruvate = 5-O-(1-carboxyvinyl)-3-phosphoshikimate + phosphate [RHEA:21256]
Step 7 of 7: chorismate synthase (EC 4.2.3.5). Genes: aroC (CJ198_02130, A0A2N6PKY1)
  5-O-(1-carboxyvinyl)-3-phosphoshikimate = chorismate + phosphate [RHEA:21020]
